Protein glycosylation in Corynebacterium phocae

Class: Protein modification. Proteins placed by automatic annotation (unreviewed entries).

Other members. Genes: CPHO_08725 (A0A1L7D496)
